Organism: Kribbella steppae. Proteins placed by automatic annotation (unreviewed entries).

Sub-pathway: sn-glycerol 3-phosphate from glycerol
Step 1 of 1: glycerol kinase (EC 2.7.1.30). Genes: glpK (EV652_106132, A0A4R2HGY3), glpK (EV652_106138, A0A4R2HK55)
  glycerol + ATP = sn-glycerol 3-phosphate + ADP + H(+) [RHEA:21644]

Pathway: glycerol degradation via glycerol kinase pathway (polyol metabolism) in Kribbella steppae.
